One subsystem of AGORA2 Staphylococcus pasteuri BAB3, a genome-scale metabolic model of Staphylococcus pasteuri BAB3, version 2.01: 3 reactions and 1 gene.

- 4-Hydroxymethylsalicylate + 2 H+ + NADH + O2 => 4-Hydroxymethylcatechol + CO2 + H2O + NAD+ in the cytosol. salicylate,NADH:oxygen oxidoreductase (EC 1.14.13.1), encoded by Staphylococcus_pasteuri_BAB3__.RAST.CDS.1909.
- 2 H+ + m-Cresotic acid + NADH + O2 => 4-Methylcatechol + CO2 + H2O + NAD+ in the cytosol. salicylate,NADH:oxygen oxidoreductase (EC 1.14.13.1), encoded by Staphylococcus_pasteuri_BAB3__.RAST.CDS.1909.
- 3-Methylsalicylate + 2 H+ + NADH + O2 => 3-Methylcatechol + CO2 + H2O + NAD+ in the cytosol. salicylate,NADH:oxygen oxidoreductase (EC 1.14.13.1), encoded by Staphylococcus_pasteuri_BAB3__.RAST.CDS.1909.

Subsystem: Naphthalene degradation